EMBL GEMs Melaminivora alkalimesophila CY1: Membrane Lipid Metabolism
Organism: Melaminivora alkalimesophila CY1
57 reactions and 34 genes.
The model file names no subsystems; reactions are grouped by the subsystem or pathway that their identifiers have in BiGG, VMH, KEGG or MetaCyc, so a group may be only a fragment of its pathway.

1. Acyl-CoA dehydrogenase (butanoyl-CoA) (ACOAD1f), EC 1.3.99.3
   Butanoyl-CoA + FAD ⇌ Crotonoyl-CoA + FADH2  (cytosol)
   Genes: WP_019373321.1 or WP_019373322.1 or WP_019373350.1 or WP_019373936.1 or WP_019374534.1 or WP_019375353.1 or WP_040436513.1

2. 3-hydroxyacyl-CoA dehydratase (3-hydroxybutanoyl-CoA) (ECOAH1), EC 4.2.1.55
   (S)-3-Hydroxybutanoyl-CoA ⇌ Crotonoyl-CoA + H2O  (cytosol)
   Genes: WP_019373136.1 or WP_019373357.1 or WP_019374257.1 or WP_019374555.1 or WP_040436068.1 or WP_051001494.1

3. Acyl-CoA dehydrogenase (hexanoyl-CoA) (ACOAD2f), EC 1.3.99.3
   FAD + Hexanoyl-CoA (n-C6:0CoA) ⇌ FADH2 + Trans-Hex-2-enoyl-CoA  (cytosol)
   Genes: WP_019373321.1 or WP_019373322.1 or WP_019373350.1 or WP_019373936.1 or WP_019374534.1 or WP_019375353.1 or WP_040436513.1

4. 3-hydroxyacyl-CoA dehydratase (3-hydroxyhexanoyl-CoA) (ECOAH2), EC 4.2.1.74
   (S)-3-Hydroxyhexanoyl-CoA ⇌ H2O + Trans-Hex-2-enoyl-CoA  (cytosol)
   Genes: WP_019373136.1 or WP_019373357.1 or WP_019374257.1 or WP_040436068.1 or WP_051001494.1

5. Acyl-CoA dehydrogenase (octanoyl-CoA) (ACOAD3f), EC 1.3.99.3
   FAD + Octanoyl-CoA (n-C8:0CoA) ⇌ FADH2 + Trans-Oct-2-enoyl-CoA  (cytosol)
   Genes: WP_019373321.1 or WP_019373322.1 or WP_019373350.1 or WP_019373936.1 or WP_019375353.1 or WP_040436513.1

6. 3-hydroxyacyl-CoA dehydratase (3-hydroxyoctanoyl-CoA) (ECOAH3), EC 4.2.1.74
   (S)-3-Hydroxyoctanoyl-CoA ⇌ H2O + Trans-Oct-2-enoyl-CoA  (cytosol)
   Genes: WP_019373136.1 or WP_019373357.1 or WP_019374257.1 or WP_040436068.1 or WP_051001494.1

7. Acyl-CoA dehydrogenase (dodecanoyl-CoA) (ACOAD5f), EC 1.3.99.3
   Dodecanoyl-CoA (n-C12:0CoA) + FAD → Trans-Dodec-2-enoyl-CoA + FADH2  (cytosol)
   Genes: WP_019373321.1 or WP_019373322.1 or WP_019373350.1 or WP_019373936.1 or WP_019375353.1 or WP_040436513.1

8. 3-hydroxyacyl-CoA dehydratase (3-hydroxydodecanoyl-CoA) (ECOAH5), EC 4.2.1.74
   (S)-3-Hydroxydodecanoyl-CoA ⇌ Trans-Dodec-2-enoyl-CoA + H2O  (cytosol)
   Genes: WP_019373136.1 or WP_019373357.1 or WP_019374257.1 or WP_040436068.1 or WP_051001494.1

9. Acyl-CoA dehydrogenase (tetradecanoyl-CoA) (ACOAD6f), EC 1.3.99.3
   FAD + Tetradecanoyl-CoA (n-C14:0CoA) ⇌ FADH2 + Trans-Tetradec-2-enoyl-CoA  (cytosol)
   Genes: WP_019373321.1 or WP_019373322.1 or WP_019373350.1 or WP_019373936.1 or WP_019375353.1 or WP_040436513.1

10. 3-cis-2-trans-enoyl-CoA isomerase (CTECOAI6), EC 5.3.3.8
   Tetradecenoyl-CoA (n-C14:1CoA) ⇌ Trans-Tetradec-2-enoyl-CoA  (cytosol)
   Genes: WP_019372668.1 or WP_019373357.1 or WP_019374257.1 or WP_051001494.1

11. 3-hydroxyacyl-CoA dehydratase (3-hydroxytetradecanoyl-CoA) (ECOAH6), EC 4.2.1.74
   (S)-3-Hydroxytetradecanoyl-CoA ⇌ H2O + Trans-Tetradec-2-enoyl-CoA  (cytosol)
   Genes: WP_019373136.1 or WP_019373357.1 or WP_019374257.1 or WP_040436068.1 or WP_051001494.1

12. Acyl-CoA dehydrogenase (octadecanoyl-CoA) (ACOAD8f)
   FAD + Stearoyl-CoA (n-C18:0CoA) ⇌ FADH2 + Trans-Octadec-2-enoyl-CoA  (cytosol)
   Genes: WP_019373321.1 or WP_019373322.1 or WP_019373350.1 or WP_019373936.1 or WP_019375353.1 or WP_040436513.1

13. 3-cis-2-trans-enoyl-CoA isomerase (CTECOAI8), EC 5.3.3.8
   Octadecenoyl-CoA (n-C18:1CoA) ⇌ Trans-Octadec-2-enoyl-CoA  (cytosol)
   Genes: WP_019372668.1 or WP_019373357.1 or WP_019374257.1 or WP_051001494.1

14. 3-hydroxyacyl-CoA dehydratase (3-hydroxyoctadecanoyl-CoA) (ECOAH8), EC 4.2.1.134
   (S)-3-Hydroxyoctadecanoyl-CoA ⇌ H2O + Trans-Octadec-2-enoyl-CoA  (cytosol)
   Genes: WP_019373357.1 or WP_019374257.1 or WP_051001494.1

15. 3-cis-2-trans-enoyl-CoA isomerase (CTECOAI7), EC 5.3.3.8
   Hexadecenoyl-CoA (n-C16:1CoA) ⇌ Trans-Hexadec-2-enoyl-CoA  (cytosol)
   Genes: WP_019372668.1 or WP_019373357.1 or WP_019374257.1 or WP_051001494.1

16. Acyl-CoA dehydrogenase (hexadecanoyl-CoA) (ACOAD7f), EC 1.3.99.3
   FAD + Palmitoyl-CoA (n-C16:0CoA) ⇌ FADH2 + Trans-Hexadec-2-enoyl-CoA  (cytosol)
   Genes: WP_019373321.1 or WP_019373322.1 or WP_019373350.1 or WP_019373936.1 or WP_019375353.1 or WP_040436513.1

17. 3-hydroxyacyl-CoA dehydratase (3-hydroxyhexadecanoyl-CoA) (ECOAH7), EC 4.2.1.74
   (S)-3-Hydroxyhexadecanoyl-CoA ⇌ H2O + Trans-Hexadec-2-enoyl-CoA  (cytosol)
   Genes: WP_019373136.1 or WP_019373357.1 or WP_019374257.1 or WP_040436068.1 or WP_051001494.1

18. Acetyl-CoA C-acetyltransferase (ACACT1r), EC 2.3.1.9
   2 Acetyl-CoA ⇌ Acetoacetyl-CoA + CoA  (cytosol)
   Genes: WP_019373353.1 or WP_019374353.1 or WP_019374556.1 or WP_019375363.1

19. 3-hydroxyacyl-CoA dehydrogenase (acetoacetyl-CoA) (HACD1), EC 1.1.1.35
   Acetoacetyl-CoA + H+ + NADH ⇌ (S)-3-Hydroxybutanoyl-CoA + NAD+  (cytosol)
   Genes: WP_019374464.1 or WP_040436068.1

20. 3-hydroxyacyl-CoA dehydrogenase (acetoacetyl-CoA) (HACD1i), EC 1.1.1.35
   (S)-3-Hydroxybutanoyl-CoA + NAD+ → Acetoacetyl-CoA + H+ + NADH  (cytosol)
   Genes: WP_019372668.1 or WP_019373681.1 or WP_019374555.1

21. 3-ketoacyl-CoA thiolase (KAT1), EC 2.3.1.9
   Acetoacetyl-CoA + CoA → 2 Acetyl-CoA  (cytosol)
   Genes: WP_019374532.1

22. Acetyl-CoA C-acyltransferase (butanoyl-CoA) (r) (ACACT2r), EC 2.3.1.9
   Acetyl-CoA + Butanoyl-CoA ⇌ 3-Oxohexanoyl-CoA + CoA  (cytosol)
   Genes: WP_019373353.1 or WP_019374353.1 or WP_019375363.1

23. 3-hydroxyacyl-CoA dehydrogenase (3-oxohexanoyl-CoA) (HACD2), EC 1.1.1.35
   3-Oxohexanoyl-CoA + H+ + NADH ⇌ (S)-3-Hydroxyhexanoyl-CoA + NAD+  (cytosol)
   Genes: WP_019374464.1 or WP_040436068.1

24. 3-hydroxyacyl-CoA dehydrogenase (3-oxohexanoyl-CoA) (HACD2i), EC 1.1.1.35
   (S)-3-Hydroxyhexanoyl-CoA + NAD+ → 3-Oxohexanoyl-CoA + H+ + NADH  (cytosol)
   Genes: WP_019372668.1 or WP_019373681.1

25. Acetyl-CoA C-acyltransferase (hexanoyl-CoA) (r) (ACACT3r), EC 2.3.1.9
   Acetyl-CoA + Hexanoyl-CoA (n-C6:0CoA) ⇌ 3-Oxooctanoyl-CoA + CoA  (cytosol)
   Genes: WP_019373353.1 or WP_019374353.1 or WP_019375363.1

26. 3-hydroxyacyl-CoA dehydrogenase (3-oxooctanoyl-CoA) (HACD3), EC 1.1.1.35
   3-Oxooctanoyl-CoA + H+ + NADH ⇌ (S)-3-Hydroxyoctanoyl-CoA + NAD+  (cytosol)
   Genes: WP_019374464.1 or WP_040436068.1

27. 3-hydroxyacyl-CoA dehydrogenase (3-oxooctanoyl-CoA) (HACD3i), EC 1.1.1.35
   (S)-3-Hydroxyoctanoyl-CoA + NAD+ → 3-Oxooctanoyl-CoA + H+ + NADH  (cytosol)
   Genes: WP_019372668.1 or WP_019373681.1

28. Acetyl-CoA C-acyltransferase (octanoyl-CoA) (r) (ACACT4r), EC 2.3.1.9
   Acetyl-CoA + Octanoyl-CoA (n-C8:0CoA) ⇌ 3-Oxodecanoyl-CoA + CoA  (cytosol)
   Genes: WP_019373353.1 or WP_019374353.1 or WP_019375363.1

29. 3-hydroxyacyl-CoA dehydrogenase (3-oxodecanoyl-CoA) (HACD4), EC 1.1.1.35
   3-Oxodecanoyl-CoA + H+ + NADH ⇌ (S)-3-Hydroxydecanoyl-CoA + NAD+  (cytosol)
   Genes: WP_019374464.1 or WP_040436068.1

30. 3-hydroxyacyl-CoA dehydratase (3-hydroxydecanoyl-CoA) (ECOAH4), EC 4.2.1.74
   (S)-3-Hydroxydecanoyl-CoA ⇌ Trans-Dec-2-enoyl-CoA + H2O  (cytosol)
   Genes: WP_019373136.1 or WP_019373357.1 or WP_019374257.1 or WP_040436068.1 or WP_051001494.1

31. Acyl-CoA dehydrogenase (decanoyl-CoA) (ACOAD4f), EC 1.3.99.3
   Decanoyl-CoA (n-C10:0CoA) + FAD ⇌ Trans-Dec-2-enoyl-CoA + FADH2  (cytosol)
   Genes: WP_019373321.1 or WP_019373322.1 or WP_019373350.1 or WP_019373936.1 or WP_019375353.1 or WP_040436513.1

32. 3-hydroxyacyl-CoA dehydrogenase (3-oxodecanoyl-CoA) (HACD4i), EC 1.1.1.35
   (S)-3-Hydroxydecanoyl-CoA + NAD+ → 3-Oxodecanoyl-CoA + H+ + NADH  (cytosol)
   Genes: WP_019372668.1 or WP_019373681.1

33. Acetyl-CoA C-acyltransferase (dodecanoyl-CoA) (r) (ACACT6r), EC 2.3.1.9
   Acetyl-CoA + Dodecanoyl-CoA (n-C12:0CoA) ⇌ 3-Oxotetradecanoyl-CoA + CoA  (cytosol)
   Genes: WP_019373353.1 or WP_019374353.1 or WP_019375363.1

34. 3-hydroxyacyl-CoA dehydrogenase (3-oxotetradecanoyl-CoA) (HACD6), EC 1.1.1.35
   3-Oxotetradecanoyl-CoA + H+ + NADH ⇌ (S)-3-Hydroxytetradecanoyl-CoA + NAD+  (cytosol)
   Genes: WP_019374464.1 or WP_040436068.1

35. 3-hydroxyacyl-CoA dehydrogenase (3-oxotetradecanoyl-CoA) (HACD6i), EC 1.1.1.35
   (S)-3-Hydroxytetradecanoyl-CoA + NAD+ → 3-Oxotetradecanoyl-CoA + H+ + NADH  (cytosol)
   Genes: WP_019372668.1 or WP_019373681.1

36. Acetyl-CoA C-acyltransferase (tetradecanoyl-CoA) (r) (ACACT7r), EC 2.3.1.9
   Acetyl-CoA + Tetradecanoyl-CoA (n-C14:0CoA) ⇌ 3-Oxohexadecanoyl-CoA + CoA  (cytosol)
   Genes: WP_019373353.1 or WP_019374353.1 or WP_019375363.1

37. 3-hydroxyacyl-CoA dehydrogenase (3-oxohexadecanoyl-CoA) (HACD7), EC 1.1.1.35
   3-Oxohexadecanoyl-CoA + H+ + NADH ⇌ (S)-3-Hydroxyhexadecanoyl-CoA + NAD+  (cytosol)
   Genes: WP_019374464.1 or WP_040436068.1

38. 3-hydroxyacyl-CoA dehydrogenase (3-oxohexadecanoyl-CoA) (HACD7i), EC 1.1.1.35
   (S)-3-Hydroxyhexadecanoyl-CoA + NAD+ → 3-Oxohexadecanoyl-CoA + H+ + NADH  (cytosol)
   Genes: WP_019372668.1 or WP_019373681.1

39. Acetyl-CoA acyltransferase (hexadecanoyl-CoA), (r) (ACACT8r)
   3-Oxooctadecanoyl-CoA + CoA ⇌ Acetyl-CoA + Palmitoyl-CoA (n-C16:0CoA)  (cytosol)
   Genes: WP_019374353.1 or WP_019375363.1

40. Acetyl-CoA carboxylase (ACCOAC), EC 6.4.1.2
   Acetyl-CoA + ATP + Bicarbonate → ADP + H+ + Malonyl-CoA + Phosphate  (cytosol)
   Genes: WP_019374247.1 and WP_019374629.1 and WP_019375055.1 and WP_040436988.1

41. Malonyl-CoA-ACP transacylase (MCOATA), EC 2.3.1.86
   Acyl carrier protein + Malonyl-CoA ⇌ CoA + Malonyl-[acyl-carrier protein]  (cytosol)
   Genes: WP_019374215.1 or (WP_019374215.1 and WP_019374217.1)

42. Fatty acid biosynthesis (n-C12:0) (C120SN)
   Acetoacetyl-ACP + 14 H+ + 4 Malonyl-[acyl-carrier protein] + 10 NADPH → 4 Acyl carrier protein + 4 CO2 + Dodecanoyl-ACP (n-C12:0ACP) + 5 H2O + 10 NADP+  (cytosol)
   Genes: (WP_019373966.1 and WP_019374218.1 and WP_019374524.1 and WP_040436482.1) or (WP_019373966.1 and WP_019374218.1 and WP_019375319.1 and WP_040436482.1) or (WP_019373966.1 and WP_019374524.1 and WP_019374525.1 and WP_040436482.1) or (WP_019373966.1 and WP_019374525.1 and WP_019375319.1 and WP_040436482.1)

43. Acetyl-CoA ACP transacylase (ACOATA), EC 2.3.1.86
   Acyl carrier protein + Acetyl-CoA ⇌ Acetyl-ACP + CoA  (cytosol)
   Genes: WP_019374214.1 or WP_019374218.1 or WP_019374525.1 or (WP_019374214.1 and WP_019374217.1)

44. Beta-ketoacyl-ACP synthase (KAS14), EC 2.3.1.86
   Acetyl-ACP + H+ + Malonyl-[acyl-carrier protein] → Acyl carrier protein + Acetoacetyl-ACP + CO2  (cytosol)
   Genes: WP_019374214.1 or WP_019374218.1 or WP_019374525.1

45. Fatty acid biosynthesis (n-C14:0) (C140SN)
   Acetoacetyl-ACP + 17 H+ + 5 Malonyl-[acyl-carrier protein] + 12 NADPH → 5 Acyl carrier protein + 5 CO2 + 6 H2O + Myristoyl-ACP (n-C14:0ACP) + 12 NADP+  (cytosol)
   Genes: (WP_019373966.1 and WP_019374218.1 and WP_019374524.1 and WP_040436482.1) or (WP_019373966.1 and WP_019374218.1 and WP_019375319.1 and WP_040436482.1) or (WP_019373966.1 and WP_019374524.1 and WP_019374525.1 and WP_040436482.1) or (WP_019373966.1 and WP_019374525.1 and WP_019375319.1 and WP_040436482.1)

46. Fatty acid biosynthesis (n-C14:1) (C141SN)
   Acetoacetyl-ACP + 16 H+ + 5 Malonyl-[acyl-carrier protein] + 11 NADPH → 5 Acyl carrier protein + 5 CO2 + 6 H2O + 11 NADP+ + Cis-tetradec-7-enoyl-[acyl-carrier protein] (n-C14:1)  (cytosol)
   Genes: WP_019373966.1 and WP_019374524.1 and WP_019374525.1 and WP_019375319.1 and WP_040436482.1

47. Fatty acid biosynthesis (n-C16:0) (C160SN)
   Acetoacetyl-ACP + 20 H+ + 6 Malonyl-[acyl-carrier protein] + 14 NADPH → 6 Acyl carrier protein + 6 CO2 + 7 H2O + 14 NADP+ + Palmitoyl-ACP (n-C16:0ACP)  (cytosol)
   Genes: (WP_019373966.1 and WP_019374218.1 and WP_019374524.1 and WP_040436482.1) or (WP_019373966.1 and WP_019374218.1 and WP_019375319.1 and WP_040436482.1) or (WP_019373966.1 and WP_019374524.1 and WP_019374525.1 and WP_040436482.1) or (WP_019373966.1 and WP_019374525.1 and WP_019375319.1 and WP_040436482.1)

48. Fatty acid biosynthesis (n-C16:1) (C161SN)
   Acetoacetyl-ACP + 19 H+ + 6 Malonyl-[acyl-carrier protein] + 13 NADPH → 6 Acyl carrier protein + 6 CO2 + 7 H2O + Cis-hexadec-9-enoyl-[acyl-carrier protein] (n-C16:1) + 13 NADP+  (cytosol)
   Genes: WP_019373966.1 and WP_019374524.1 and WP_019374525.1 and WP_019375319.1 and WP_040436482.1

49. Fatty acid biosynthesis (n-C18:1) (C181SN)
   Acetoacetyl-ACP + 22 H+ + 7 Malonyl-[acyl-carrier protein] + 15 NADPH → 7 Acyl carrier protein + 7 CO2 + 8 H2O + 15 NADP+ + Cis-octadec-11-enoyl-[acyl-carrier protein] (n-C18:1)  (cytosol)
   Genes: WP_019373966.1 and WP_019374218.1 and WP_019374524.1 and WP_019374525.1 and WP_019375319.1 and WP_040436482.1

50. 3-hydroxy-myristoyl-ACP synthesis (KAS16)
   Dodecanoyl-ACP (n-C12:0ACP) + 2 H+ + Malonyl-[acyl-carrier protein] + NADPH → (R)-3-Hydroxytetradecanoyl-[acyl-carrier protein] + Acyl carrier protein + CO2 + NADP+  (cytosol)
   Genes: (WP_019374218.1 and WP_040436482.1) or (WP_019374525.1 and WP_040436482.1)

51. Beta-ketoacyl-ACP synthase (2) (KAS15), EC 2.3.1.180
   Acetyl-CoA + H+ + Malonyl-[acyl-carrier protein] → Acetoacetyl-ACP + CO2 + CoA  (cytosol)
   Genes: WP_019374214.1 or WP_019374218.1

52. Malonyl-ACP decarboxylase (MACPD), EC 4.1.1.87
   H+ + Malonyl-[acyl-carrier protein] → Acetyl-ACP + CO2  (cytosol)
   Genes: WP_019374214.1 or WP_019374218.1 or WP_019374525.1

53. Acetyl-CoA C-acyltransferase (decanoyl-CoA) (r) (ACACT5r), EC 2.3.1.9
   3-Oxododecanoyl-CoA + CoA → Acetyl-CoA + Decanoyl-CoA (n-C10:0CoA)  (cytosol)
   Genes: WP_019373353.1 or WP_019374353.1 or WP_019375363.1

54. 3-hydroxyacyl-CoA dehydrogenase (3-oxododecanoyl-CoA) (HACD5), EC 1.1.1.35
   3-Oxododecanoyl-CoA + H+ + NADH ⇌ (S)-3-Hydroxydodecanoyl-CoA + NAD+  (cytosol)
   Genes: WP_019374464.1 or WP_040436068.1

55. 3-hydroxyacyl-CoA dehydrogenase (3-oxododecanoyl-CoA) (HACD5i), EC 1.1.1.35
   (S)-3-Hydroxydodecanoyl-CoA + NAD+ → 3-Oxododecanoyl-CoA + H+ + NADH  (cytosol)
   Genes: WP_019372668.1 or WP_019373681.1

56. 3-hydroxyacyl-CoA dehydrogenase (3-oxooctadecanoyl-CoA), peroxisomal (HACD8), EC 1.1.1.35
   3-Oxooctadecanoyl-CoA + H+ + NADH ⇌ (S)-3-Hydroxyoctadecanoyl-CoA + NAD+  (cytosol)
   Genes: WP_019374464.1

57. 3-hydroxyacyl-CoA dehydrogenase (3-oxooctadecanoyl-CoA) (HACD8i), EC 1.1.1.35
   (S)-3-Hydroxyoctadecanoyl-CoA + NAD+ → 3-Oxooctadecanoyl-CoA + H+ + NADH  (cytosol)
   Genes: WP_019372668.1